CRISPR-Cas system in Methylomonas methanica MC09

Genome GCF_000214665.1 (Gammaproteobacteria); 12 of 46 orthologous groups present.

- Cas3, CRISPR-Cas type I system-associated endonuclease/helicase Cas3 (COG1203): METME_RS15230 (WP_013819638.1, 754 aa)
- Cas2, CRISPR/Cas system-associated endoribonuclease Cas2 (COG1343): METME_RS15270 (WP_013819646.1, 96 aa)
- Cas4, CRISPR/Cas system-associated exonuclease Cas4, RecB family (COG1468): METME_RS15260 (WP_013819644.1, 207 aa)
- Cas1, CRISPR-Cas system-associated integrase Cas1 (COG1518): METME_RS07020 (WP_013818078.1, 324 aa), METME_RS15265 (WP_013819645.1, 344 aa)
- Csa3, CRISPR-associated protein Csa3, CARF domain (COG3415): METME_RS00180 (WP_013816766.1, 356 aa), METME_RS01585 (WP_013817046.1, 356 aa), METME_RS04410 (WP_041363750.1, 359 aa), METME_RS22875 (WP_041364836.1, 359 aa), METME_RS24050 (WP_238527267.1, 153 aa)
- Cas7, CRISPR-Cas system type I effector complex subunit Cas7,  RAMP superfamily (COG3649): METME_RS15250 (WP_013819642.1, 291 aa)
- Cas3f, CRISPR-Cas type I-F system-associated endonuclease/helicase Cas3f, fused to Cas2 domain (COG5932): METME_RS07025 (WP_013818079.1, 1104 aa)
- Cas5f, CRISPR-Cas system type I-F effector complex subunit Cas5f/Csy2,  RAMP superfamily (COG5933): METME_RS07035 (WP_013818081.1, 295 aa)
- Cas6f, CRISPR-Cas system endoribonuclease Cas6f/Csy4, RAMP superfamily (COG5935): METME_RS07045 (WP_013818083.1, 213 aa)
- Cas7f, CRISPR-Cas system type I-F effector complex subunit Cas7f/Csy3,  RAMP superfamily (COG5936): METME_RS07040 (WP_013818082.1, 338 aa)
- Cas8c, CRISPR-Cas system type I-C effector complex large subunit Cas8c (COG5941): METME_RS15245 (WP_013819641.1, 607 aa)
- Cas8f, CRISPR-Cas system type I-F effector complex large subunit Cas8f (COG5943): METME_RS07030 (WP_013818080.1, 471 aa)
Not found in this genome: Csm5 (COG1332), Cmr4 (COG1336), Csm3 (COG1337), Cas10 (COG1353), Cmr1 (COG1367), Csm2 (COG1421), Csx1 (COG1517), Csm4 (COG1567), Cas6 (COG1583), Cmr6 (COG1604), Cas5 (COG1688), Cmr3 (COG1769), Cas7 (COG1857), Cas3 (COG2254), Cmr5 (COG3337), Cas9 (COG3513), Csm6 (COG4006), Cas4 (COG4343), Cas6a (COG5551), Cas10d (COG5930), Cas12a (COG5931), Cas6e (COG5934), Cas8a4 (COG5937), Cas8b1 (COG5938), Cas8b2 (COG5939), Cas8b3 (COG5940), Cas8e (COG5942), Cas8g1 (COG5944), Csb1gr7 (COG5945), Csb5gr5 (COG5946), Csc1gr5 (COG5947), Csc2gr7 (COG5948), Cse2gr11 (COG5949), Csx10gr5 (COG5950)
